One subsystem of AGORA2 Akkermansia muciniphila YL44, a genome-scale metabolic model of Akkermansia muciniphila YL44, version 2.01: 4 reactions and 3 genes.

1. Dimethylallyltranstransferase, EC 2.5.1.1
   Dimethylallyl diphosphate + Isopentenyl diphosphate → Geranyl diphosphate + Diphosphate  (cytosol)
   Genes: Akkermansia_muciniphila_YL44__.RAST.CDS.469 and unknown genes

2. Geranyltranstransferase, EC 2.5.1.10
   Geranyl diphosphate + Isopentenyl diphosphate → Farnesyl diphosphate + Diphosphate  (cytosol)
   Genes: unknown genes and Akkermansia_muciniphila_YL44__.RAST.CDS.469

3. Farnesyltranstransferase, EC 2.5.1.29
   Farnesyl diphosphate + Isopentenyl diphosphate → 2-trans,6-trans,10-trans-geranylgeranyl diphosphate(3-) + Diphosphate  (cytosol)
   Genes: Akkermansia_muciniphila_YL44__.RAST.CDS.807

4. Farnesyltranstransferase (Trans, Trans, Cis-Geranylgeranyl Diphosphate-Generating), EC 2.5.1.-
   Farnesyl diphosphate + Isopentenyl diphosphate → Diphosphate + trans,trans,cis-Geranylgeranyl diphosphate  (cytosol)
   Genes: Akkermansia_muciniphila_YL44__.RAST.CDS.380

Subsystem: Cholesterol metabolism